Pathway: Phagosome - Triticum dicoccoides (wild emmer wheat)
KEGG pathway tdc04145
Organism: Triticum dicoccoides (wild emmer wheat) (Eukaryotes > Plants > Monocots > Grass family)
Genes are placed on KEGG's reference pathway by orthology. The organism may not use every step.
Class: Cellular Processes > Transport and catabolism

Phagocytosis is the process of taking in relatively large particles by a cell, and is a central mechanism in the tissue remodeling, inflammation, and defense against infectious agents. A phagosome is formed when the specific receptors on the phagocyte surface recognize ligands on the particle surface. After formation, nascent phagosomes progressively acquire digestive characteristics. This maturation of phagosomes involves regulated interaction with the other membrane organelles, including recycling endosomes, late endosomes and lysosomes. The fusion of phagosomes and lysosomes releases toxic products that kill most bacteria and degrade them into fragments. However, some bacteria have strategies to escape the bactericidal mechanisms associated with phagocytosis and survive within host phagocytes.

Interactions and regulation (reference wiring, genes placed by orthology):
- Key: -> activation, -| inhibition, => induced expression, =| repressed expression, --- binding, -+- dissociation, ..> indirect effect, -/- lost interaction, ... state change.
- 119284739 [RAB5A] group (119284739 [RAB5A], 119298817 [RAB5C], 119307072 [RAB5C], 119332083 [RAB5C], 119341087 [RAB5C]) --- 119299249 [PIK3C3]/119307473 [PIK3C3]
- 119267662 [RAB7A] group (119267662 [RAB7A], 119268649 [RAB7A], 119269002 [RAB7A], 119275533 [RAB7A], 119276543 [RAB7A], 119276995 [RAB7A], 119287115 [RAB7A], 119288560 [RAB7A], 119349011 [RAB7A], 119349204 [RAB7A]) --- the complex of 119284958 [TUBA] group (119284958 [TUBA], 119286816 [TUBA], 119287942 [TUBA], 119291183 [TUBA], 119294901 [TUBA], 119303316 [TUBA], 119311979 [TUBA], 119349134 [TUBA], 119353955 [TUBA], 119363227 [TUBA]) + 119269321 [TUBB] group (119269321 [TUBB], 119279269 [TUBB], 119284812 [TUBB], 119287125 [TUBB], 119292192 [TUBB], 119294573 [TUBB], 119303379 [TUBB], 119304268 [TUBB], 119312035 [TUBB], 119315850 [TUBB], 119322607 [TUBB], 119329399 [TUBB], 119343740 [TUBB], 119348780 [TUBB])
- 119284958 [TUBA] group --- 119269321 [TUBB] group

Genes:
- 119299249: phosphatidylinositol 3-kinase, root isoform-like [K00914; EC 2.7.1.137]
- 119307473: phosphatidylinositol 3-kinase, root isoform-like [K00914; EC 2.7.1.137]
- 119269768: putative 1-phosphatidylinositol-3-phosphate 5-kinase FAB1D isoform X1 [K00921; EC 2.7.1.150]
- 119277774: putative 1-phosphatidylinositol-3-phosphate 5-kinase FAB1D isoform X1 [K00921; EC 2.7.1.150]
- 119285891: 1-phosphatidylinositol-3-phosphate 5-kinase FAB1B-like isoform X1 [K00921; EC 2.7.1.150]
- 119296046: 1-phosphatidylinositol-3-phosphate 5-kinase FAB1B-like isoform X1 [K00921; EC 2.7.1.150]
- 119301514: putative 1-phosphatidylinositol-3-phosphate 5-kinase FAB1C [K00921; EC 2.7.1.150]
- 119309352: putative 1-phosphatidylinositol-3-phosphate 5-kinase FAB1C [K00921; EC 2.7.1.150]
- 119328556: 1-phosphatidylinositol-3-phosphate 5-kinase FAB1B-like isoform X1 [K00921; EC 2.7.1.150]
- 119331733: putative 1-phosphatidylinositol-3-phosphate 5-kinase FAB1C [K00921; EC 2.7.1.150]
- 119333312: putative 1-phosphatidylinositol-3-phosphate 5-kinase FAB1D isoform X1 [K00921; EC 2.7.1.150]
- 119338298: putative 1-phosphatidylinositol-3-phosphate 5-kinase FAB1D isoform X1 [K00921; EC 2.7.1.150]
- 119340466: 1-phosphatidylinositol-3-phosphate 5-kinase FAB1B-like isoform X1 [K00921; EC 2.7.1.150]
- 119340770: putative 1-phosphatidylinositol-3-phosphate 5-kinase FAB1C [K00921; EC 2.7.1.150]
- 119353996: putative 1-phosphatidylinositol-3-phosphate 5-kinase FAB1C [K00921; EC 2.7.1.150]
- 119357331: putative 1-phosphatidylinositol-3-phosphate 5-kinase FAB1D [K00921; EC 2.7.1.150]
- 119363190: putative 1-phosphatidylinositol-3-phosphate 5-kinase FAB1C [K00921; EC 2.7.1.150]
- 119366638: putative 1-phosphatidylinositol-3-phosphate 5-kinase FAB1D [K00921; EC 2.7.1.150]
- 119286770: cathepsin B-like protease 2 [K01363; EC 3.4.22.1]
- 119286771: cathepsin B-like protease 2 [K01363; EC 3.4.22.1]
- 119289149: cathepsin B-like protease 2 isoform X1 [K01363; EC 3.4.22.1]
- 119294956: cathepsin B-like protease 2 [K01363; EC 3.4.22.1]
- 119294957: cathepsin B-like protease 2 isoform X1 [K01363; EC 3.4.22.1]
- 119294960: cathepsin B-like protease 3 isoform X1 [K01363; EC 3.4.22.1]
- 119282410: aspartic proteinase oryzasin-1-like [K01379; EC 3.4.23.5]
- 119317913: dynamin-2A-like [K01528; EC 3.6.5.5]
- 119320255: dynamin-2B-like [K01528; EC 3.6.5.5]
- 119331596: dynamin-2A-like [K01528; EC 3.6.5.5]
- 119341787: dynamin-2A-like [K01528; EC 3.6.5.5]
- 119329703: V-type proton ATPase catalytic subunit A-like [K02145; EC 7.1.2.2]
- 119338002: V-type proton ATPase catalytic subunit A [K02145; EC 7.1.2.2]
- 119268664: V-type proton ATPase subunit B 2-like [K02147]
- 119276562: V-type proton ATPase subunit B 2-like [K02147]
- 119316670: V-type proton ATPase subunit B 2 [K02147]
- 119322018: V-type proton ATPase subunit B 2 [K02147]
- 119329397: V-type proton ATPase subunit B 1 [K02147]
- 119337753: V-type proton ATPase subunit B 1 [K02147]
- 119279476: V-type proton ATPase subunit C [K02148]
- 119297013: V-type proton ATPase subunit C-like [K02148]
- 119307172: V-type proton ATPase subunit C-like [K02148]
- 119307804: V-type proton ATPase subunit C-like [K02148]
- 119309455: V-type proton ATPase subunit C-like [K02148]
- 119349849: V-type proton ATPase subunit C-like [K02148]
- 119267600: V-type proton ATPase subunit E-like isoform X1 [K02150]
- 119356315: V-type proton ATPase subunit G1-like [K02152]
- 119269492: V-type proton ATPase subunit a1-like [K02154]
- 119277496: V-type proton ATPase subunit a1-like [K02154]
- 119285133: V-type proton ATPase subunit a3-like [K02154]
- 119290979: V-type proton ATPase subunit a3-like isoform X1 [K02154]
- 119356705: V-type proton ATPase subunit a3-like [K02154]
- 119365926: V-type proton ATPase subunit a3-like isoform X1 [K02154]
- 119308114: V-type proton ATPase 16 kDa proteolipid subunit-like [K02155]
- 119271416: rac-like GTP-binding protein 1 [K04392]
- 119281152: rac-like GTP-binding protein 1 [K04392]
- 119285988: rac-like GTP-binding protein 5 [K04392]
- 119286834: rac-like GTP-binding protein 2 [K04392]
- 119314547: rac-like GTP-binding protein 6 [K04392]
- 119317878: rac-like GTP-binding protein 3 [K04392]
- 119322453: rac-like GTP-binding protein 6 isoform X1 [K04392]
- 119323624: rac-like GTP-binding protein 3 [K04392]
- 119331618: rac-like GTP-binding protein 4 [K04392]
- 119341567: rac-like GTP-binding protein 4 [K04392]
- 119348905: rac-like GTP-binding protein 5 [K04392]
- 119348982: rac-like GTP-binding protein 2 [K04392]
- 119280818: protein transport protein Sec61 subunit gamma-like [K07342]
- 119294141: protein transport protein Sec61 subunit gamma-like [K07342]
- 119297645: protein transport protein Sec61 subunit gamma-like [K07342]
- 119304106: protein transport protein Sec61 subunit gamma-like [K07342]
- 119314948: protein transport protein Sec61 subunit gamma-like [K07342]
- 119316300: protein transport protein Sec61 subunit gamma-like [K07342]
- 119321789: protein transport protein Sec61 subunit gamma-like [K07342]
- 119322750: protein transport protein Sec61 subunit gamma-like [K07342]
- 119323146: protein transport protein Sec61 subunit gamma-like [K07342]
- 119327583: protein transport protein Sec61 subunit gamma-like [K07342]
- 119327888: protein transport protein Sec61 subunit gamma-like [K07342]
- 119332372: protein transport protein Sec61 subunit gamma [K07342]
- 119335906: protein transport protein Sec61 subunit gamma-like [K07342]
- 119340430: protein transport protein Sec61 subunit gamma [K07342]
- 119344884: protein transport protein Sec61 subunit gamma-like [K07342]
- 119358759: protein transport protein Sec61 subunit gamma-like [K07342]
- 119359586: protein transport protein Sec61 subunit gamma-like [K07342]
- 119366717: protein transport protein Sec61 subunit gamma-like [K07342]
- 119368990: protein transport protein Sec61 subunit gamma-like [K07342]
- 119284958: tubulin alpha-2 chain [K07374]
- 119286816: tubulin alpha-3 chain [K07374]
- 119287942: tubulin alpha chain [K07374]
- 119291183: tubulin alpha-2 chain-like [K07374]
- 119294901: tubulin alpha-3 chain [K07374]
- 119303316: tubulin alpha-2 chain-like [K07374]
- 119311979: tubulin alpha-2 chain-like [K07374]
- 119349134: tubulin alpha chain [K07374]
- 119353955: tubulin alpha-1 chain [K07374]
- 119363227: tubulin alpha-1 chain [K07374]
- 119269321: tubulin beta-2 chain [K07375]
- 119279269: tubulin beta-1 chain-like [K07375]
- 119284812: tubulin beta-5 chain [K07375]
- 119287125: tubulin beta-8 chain [K07375]
- 119292192: tubulin beta-2 chain-like [K07375]
- 119294573: tubulin beta-8 chain-like [K07375]
- 119303379: tubulin beta-4 chain-like [K07375]
- 119304268: tubulin beta-2 chain [K07375]
- 119312035: tubulin beta-4 chain [K07375]
- 119315850: tubulin beta-3 chain [K07375]
- 119322607: tubulin beta-3 chain-like [K07375]
- 119329399: tubulin beta-3 chain-like [K07375]
- 119343740: tubulin beta-1 chain [K07375]
- 119348780: tubulin beta-5 chain [K07375]
- 119284739: ras-related protein RABF1-like [K07887]
- 119298817: ras-related protein Rab5A [K07889]
- 119307072: ras-related protein Rab5A-like [K07889]
- 119332083: ras-related protein RHN1-like [K07889]
- 119341087: ras-related protein Rab5-like [K07889]
- 119267662: ras-related protein Rab7 [K07897; EC 3.6.5.2]
- 119268649: ras-related protein Rab7-like [K07897; EC 3.6.5.2]
- 119269002: ras-related protein Rab7 [K07897; EC 3.6.5.2]
- 119275533: ras-related protein Rab7 [K07897; EC 3.6.5.2]
- 119276543: ras-related protein Rab7-like [K07897; EC 3.6.5.2]
- 119276995: ras-related protein Rab7 [K07897; EC 3.6.5.2]
- 119287115: ras-related protein Rab7-like isoform X1 [K07897; EC 3.6.5.2]
- 119288560: ras-related protein Rab7-like [K07897; EC 3.6.5.2]
- 119349011: ras-related protein Rab7-like [K07897; EC 3.6.5.2]
- 119349204: ras-related protein Rab7-like [K07897; EC 3.6.5.2]
- 119315076: calnexin homolog [K08054]
- 119315077: calnexin homolog [K08054]
- 119321757: calnexin homolog [K08054]
- 119322836: calnexin homolog [K08054]
- 119269882: calreticulin-3-like [K08057]
- 119277894: calreticulin-3-like [K08057]
- 119289491: calreticulin-like [K08057]
- 119306668: calreticulin-like [K08057]
- 119357020: calreticulin-like isoform X1 [K08057]
- 119366285: calreticulin isoform X1 [K08057]
- 119318319: serine/threonine-protein kinase VPS15-like [K08333; EC 2.7.11.1]
- 119323458: serine/threonine-protein kinase VPS15-like [K08333; EC 2.7.11.1]
- 119276750: beclin-1-like protein [K08334]
- APG7 (119268375): ubiquitin-like modifier-activating enzyme atg7 isoform X1 [K08337]
- 119323819: autophagy protein 5-like [K08339]
- 119301051: autophagy-related protein 8D [K08341]
- 119357167: cysteine protease ATG4B-like [K08342; EC 3.4.22.-]
- 119358441: cysteine protease ATG4B-like [K08342; EC 3.4.22.-]
- 119366449: cysteine protease ATG4B-like [K08342; EC 3.4.22.-]
- 119288548: putative vesicle-associated membrane protein 726 [K08515]
- 119303627: vesicle-associated membrane protein 721-like [K08515]
- 119314563: vesicle-associated membrane protein 711-like [K08515]
- 119324316: vesicle-associated membrane protein 711-like [K08515]
- 119328997: vesicle-associated membrane protein 711-like [K08515]
- 119330893: vesicle-associated membrane protein 714-like [K08515]
- 119336843: vesicle-associated membrane protein 727-like [K08515]
- 119338578: vesicle-associated membrane protein 711-like [K08515]
- 119339939: vesicle-associated membrane protein 714-like [K08515]
- 119268215: protein transport protein Sec61 subunit beta-like [K09481]
- 119276086: protein transport protein Sec61 subunit beta-like [K09481]
- 119286166: protein transport protein Sec61 subunit beta-like [K09481]
- 119295648: protein transport protein Sec61 subunit beta-like [K09481]
- 119296819: protein transport protein Sec61 subunit beta-like [K09481]
- 119301022: protein transport protein Sec61 subunit beta-like [K09481]
- 119307063: protein transport protein Sec61 subunit beta-like [K09481]
- 119308537: protein transport protein Sec61 subunit beta-like [K09481]
- 119267858: dynein light chain 1, cytoplasmic-like [K10418]
- 119269061: dynein light chain LC6, flagellar outer arm-like [K10418]
- 119275727: dynein light chain 1, cytoplasmic-like [K10418]
- 119281537: dynein light chain LC6, flagellar outer arm-like [K10418]
- 119289773: dynein light chain LC6, flagellar outer arm-like [K10418]
- 119306042: dynein light chain LC6, flagellar outer arm-like [K10418]
- 119316954: dynein 11 kDa light chain, flagellar outer arm-like isoform X1 [K10418]
- 119319602: dynein light chain 1, cytoplasmic-like [K10418]
- 119323495: dynein light chain 1, cytoplasmic-like [K10418]
- 119325311: dynein 11 kDa light chain, flagellar outer arm-like [K10418]
- 119328137: dynein light chain LC6, flagellar outer arm-like [K10418]
- 119355397: uncharacterized protein LOC119355397 [K10418]
- 119359376: dynein light chain LC6, flagellar outer arm-like [K10418]
- 119360644: dynein light chain LC6, flagellar outer arm-like [K10418]
- 119364517: uncharacterized protein LOC119364517 [K10418]
- 119368144: dynein light chain 1, cytoplasmic-like [K10418]
- 119275698: protein transport protein Sec61 subunit alpha-like [K10956]
- 119284911: protein transport protein Sec61 subunit alpha-like [K10956]
- 119291224: protein transport protein Sec61 subunit alpha-like [K10956]
- 119296289: protein transport protein Sec61 subunit alpha-like isoform X1 [K10956]
- 119296290: protein transport protein Sec61 subunit alpha-like isoform X1 [K10956]
- 119296292: protein transport protein Sec61 subunit alpha-like [K10956]
- 119299722: protein transport protein Sec61 subunit alpha-like [K10956]
- 119301064: preprotein translocase subunit SECY, chloroplastic-like [K10956]
- 119301348: protein transport protein Sec61 subunit alpha-like [K10956]
- 119308589: preprotein translocase subunit SECY, chloroplastic-like [K10956]
- 119308915: protein transport protein Sec61 subunit alpha-like [K10956]
- 119309781: protein transport protein Sec61 subunit alpha-like [K10956]
- 119340149: protein transport protein Sec61 subunit alpha-like [K10956]
- 119332977: oxysterol-binding protein-related protein 1B-like [K20174]
- 119311757: vacuolar sorting protein 18-like [K20181]
- 119366334: vacuolar protein sorting-associated protein 41 homolog [K20184]
